Biotin biosynthesis in Marinobacter salinexigens

Class: Cofactor biosynthesis. Proteins placed by automatic annotation (unreviewed entries).

Sub-pathway: 7,8-diaminononanoate from 8-amino-7-oxononanoate (SAM route)
Step 1 of 1: adenosylmethionine--8-amino-7-oxononanoate transaminase (EC 2.6.1.62). Genes: bioA (FWJ25_02410, A0A5B0VNQ3)
  (8S)-8-amino-7-oxononanoate + S-adenosyl-L-methionine = S-adenosyl-4-methylsulfanyl-2-oxobutanoate + (7R,8S)-7,8-diammoniononanoate [RHEA:16861]

Sub-pathway: biotin from 7,8-diaminononanoate
Step 1 of 2: dethiobiotin synthase (EC 6.3.3.3). Genes: bioD (FWJ25_04090, A0A5B0VRB3)
  (7R,8S)-7,8-diammoniononanoate + CO2 + ATP = (4R,5S)-dethiobiotin + ADP + phosphate + 3 H(+) [RHEA:15805]
Step 2 of 2: biotin synthase (EC 2.8.1.6). Genes: bioB (FWJ25_04075, A0A5B0VNV2)
  (4R,5S)-dethiobiotin + (sulfur carrier)-SH + 2 reduced [2Fe-2S]-[ferredoxin] + 2 S-adenosyl-L-methionine = (sulfur carrier)-H + biotin + 2 5'-deoxyadenosine + 2 L-methionine + 2 oxidized [2Fe-2S]-[ferredoxin] [RHEA:22060]

Not placed at a step:
Member: malonyl-[acyl-carrier protein] O-methyltransferase (EC 2.1.1.197). Genes: bioC (FWJ25_04085, A0A5B0VPX7)
  malonyl-[ACP] + S-adenosyl-L-methionine = malonyl-[ACP] methyl ester + S-adenosyl-L-homocysteine [RHEA:17105]
Member: 8-amino-7-oxononanoate synthase (EC 2.3.1.47). Genes: bioF (FWJ25_04080, A0A5B0VP11)
  6-carboxyhexanoyl-[ACP] + L-alanine + H(+) = (8S)-8-amino-7-oxononanoate + holo-[ACP] + CO2 [RHEA:42288]
